Lipopolysaccharide Biosynthesis / Recycling in Williamwhitmania taraxaci A7P 90m
Subsystem of EMBL GEMs Williamwhitmania taraxaci A7P 90m, a genome-scale metabolic model of Williamwhitmania taraxaci A7P 90m. It holds 48 reactions and 21 genes.
The model file names no subsystems; reactions are grouped by the subsystem or pathway that their identifiers have in BiGG, VMH, KEGG or MetaCyc, so a group may be only a fragment of its pathway.

reaction | equation | compartment | EC | gene rule | PMID
3-deoxy -D-manno-octulosonic -acid 8-phosphate synthase | D-Arabinose 5-phosphate + H2O + Phosphoenolpyruvate -> 3-Deoxy-D-manno-octulosonate 8-phosphate + Phosphate | cytosol | 2.5.1.55 | WP_092436320.1 | -
3-deoxy-manno-octulosonate-8-phosphatase | H2O + 3-Deoxy-D-manno-octulosonate 8-phosphate -> 3-Deoxy-D-manno-2-octulosonate + Phosphate | cytosol | 3.1.3.45 | WP_092434215.1 | -
3-deoxy-manno-octulosonate cytidylyltransferase | CTP + 3-Deoxy-D-manno-2-octulosonate -> CMP-3-deoxy-D-manno-octulosonate + Diphosphate | cytosol | 2.7.7.38 | WP_092440402.1 | -
3-deoxy-D-manno-octulosonic acid transferase | CMP-3-deoxy-D-manno-octulosonate + 2,3,2'3'-Tetrakis(beta-hydroxymyristoyl)-D-glucosaminyl-1,6-beta-D-glucosamine 1,4'-bisphosphate -> CMP + H+ + KDO-lipid IV(A) | cytosol | 2.4.99.12 | WP_092440221.1 | -
3-deoxy-D-manno-octulosonic acid transferase | CMP-3-deoxy-D-manno-octulosonate + KDO-lipid IV(A) -> CMP + H+ + KDO(2)-lipid IV(A) | cytosol | 2.4.99.13 | WP_092440221.1 | -
Endotoxin Synthesis (lauroyl transferase) | Dodecanoyl-ACP (n-C12:0ACP) + KDO(2)-lipid IV(A) -> Acyl carrier protein + KDO(2)-lipid IV(A) with laurate | cytosol | 2.3.1.241 | - | -
UDP-N-acetylglucosamine acyltransferase | (R)-3-Hydroxytetradecanoyl-[acyl-carrier protein] + UDP-N-acetyl-D-glucosamine <-> Acyl carrier protein + UDP-3-O-(3-hydroxytetradecanoyl)-N-acetylglucosamine | cytosol | 2.3.1.129 | WP_092438458.1 | -
UDP-2-N-acetylglucose-2,3-diamine acyltransferase | (R)-3-Hydroxytetradecanoyl-[acyl-carrier protein] + UDP-2-N-acetylglucose-2,3-diamine <-> Acyl carrier protein + H+ + UDP-3-N-(3-hydroxytetradecanoyl)-2-N-acetylglucosediamine | cytosol | - | WP_092438458.1 | -
UDP-3-N-2-N-acetylglucosediamine deacetylase | H2O + UDP-3-N-(3-hydroxytetradecanoyl)-2-N-acetylglucosediamine -> Acetate + UDP-3-N-(3-hydroxytetradecanoyl)-glucose-2,3-diamine | cytosol | - | - | -
UDP-3-N-(3-hydroxymyristoyl)glucosediamine 2-N-acyltransferase | (R)-3-Hydroxytetradecanoyl-[acyl-carrier protein] + UDP-3-N-(3-hydroxytetradecanoyl)-glucose-2,3-diamine -> Acyl carrier protein + H+ + UDP-2,3-bis(3-hydroxytetradecanoyl)glucosediamine | cytosol | - | WP_092438462.1 | -
Lipid A disaccaride synthase (glucosediaminyl) | 2,3-Bis(3-hydroxytetradecanoyl)-beta-D-glucosediamine 1-phosphate + UDP-2,3-bis(3-hydroxytetradecanoyl)glucosediamine -> H+ + UDP + Lipid A Disaccharide (glucosediaminyl) | cytosol | - | WP_092438314.1 | -
Tetraacyldisaccharide 4'kinase (glucosediaminyl) | ATP + Lipid A Disaccharide (glucosediaminyl) -> ADP + H+ + 2,3,2'3'-Tetrakis(beta-hydroxymyristoyl)-D-glucosaminyl-1,6-beta-D-glucosediaminyl 1,4'-bisphosphate | cytosol | - | WP_092440188.1 | -
3-deoxy-D-manno-octulosonic acid transferase (glucosediaminyl) | CMP-3-deoxy-D-manno-octulosonate + 2,3,2'3'-Tetrakis(beta-hydroxymyristoyl)-D-glucosaminyl-1,6-beta-D-glucosediaminyl 1,4'-bisphosphate -> CMP + H+ + KDO-lipid IV(A) (glucosediaminyl) | cytosol | - | WP_092440221.1 | -
3-deoxy-D-manno-octulosonic acid transferase (glucosediaminyl) | CMP-3-deoxy-D-manno-octulosonate + KDO-lipid IV(A) (glucosediaminyl) -> CMP + H+ + KDO(2)-lipid IV(A) (glucosediaminyl) | cytosol | - | WP_092440221.1 | -
Endotoxin Synthesis (lauroyl transferase) (glucosediaminyl) | Dodecanoyl-ACP (n-C12:0ACP) + KDO(2)-lipid IV(A) (glucosediaminyl) -> Acyl carrier protein + KDO(2)-lipid IV(A) with laurate (glucosediaminyl) | cytosol | - | - | -
Endotoxin Synthesis (myristoyl transferase) (glucosediaminyl) | Myristoyl-ACP (n-C14:0ACP) + KDO(2)-lipid IV(A) with laurate (glucosediaminyl) -> Acyl carrier protein + KDO(2)-lipid (A) (glucosediaminyl) | cytosol | - | - | -
Heptosyltransferase I (LPS core synthesis) (glucosediaminyl) | ADP-L-glycero-D-manno-heptose + KDO(2)-lipid (A) (glucosediaminyl) -> ADP + H+ + Heptosyl-kdo2-lipidA (glucosediaminyl) | cytosol | - | WP_092437904.1 | -
Heptosyltransferase II (LPS core synthesis) (glucosediaminyl) | ADP-L-glycero-D-manno-heptose + Heptosyl-kdo2-lipidA (glucosediaminyl) -> ADP + H+ + Heptosyl-heptosyl-kdo2-lipidA (glucosediaminyl) | cytosol | - | WP_092437904.1 | -
Glucosyltransferase (LPS core synthesis) (glucosediamine) (glucosyl-(1->4Hep1)-heptosyl-(1->3)-heptosyl-(1->5)-kdo2-lipidA) | UDPglucose + Heptosyl-heptosyl-kdo2-lipidA (glucosediaminyl) -> H+ + UDP + Glucosyl-heptosyl-heptosyl-kdo2-lipidA (glucosediamine) | cytosol | - | WP_092437323.1 | -
Heptosyltransferase (LPS core synthesis) (glucosediamine) (heptosyl-(1->3Hep2)-glucosyl-(1->4Hep1)-heptosyl-(1->3)-heptosyl-(1->5)-kdo2-lipidA) | ADP-L-glycero-D-manno-heptose + Glucosyl-heptosyl-heptosyl-kdo2-lipidA (glucosediamine) -> ADP + H+ + Heptosyl-glucosyl-heptosyl-heptosyl-kdo2-lipidA (glucosediamine) | cytosol | - | - | -
Geobacter metallireucens modelified lipid A transport via ABC system (periplasm) | ATP [cytosol] + H2O [cytosol] + Heptosyl-glucosyl-heptosyl-heptosyl-kdo2-lipidA (glucosediamine) [cytosol] -> ADP [cytosol] + H+ [cytosol] + Phosphate [cytosol] + Heptosyl-glucosyl-heptosyl-heptosyl-kdo2-lipidA (glucosediamine) [periplasm] | several | - | WP_092440496.1 | -
4-amino-4-deoxy-L-arabinotransferase (LPS lipid A modification, periplasmic face of membrane)) | Undecaprenyl phosphate-4-amino-4-deoxy-L-arabinose + Heptosyl-glucosyl-heptosyl-heptosyl-kdo2-lipidA (glucosediamine) -> Undecaprenyl phosphate + 4-Amino-4-deoxy-L-arabinose modified core oligosaccharide lipid A (G. metallireducens, variant 2) | periplasm | - | - | -
G. metallireducens core lipid A transport via ABC system (periplasm to extracellular) | ATP [cytosol] + H2O [cytosol] + 4-Amino-4-deoxy-L-arabinose modified core oligosaccharide lipid A (G. metallireducens, variant 2) [periplasm] -> ADP [cytosol] + H+ [cytosol] + Phosphate [cytosol] + 4-Amino-4-deoxy-L-arabinose modified core oligosaccharide lipid A (G. metallireducens, variant 2) [extracellular space] | several | - | - | -
Undecaprenyl phosphate transport (cytoplasm to periplasm) | Undecaprenyl phosphate [periplasm] -> Undecaprenyl phosphate [cytosol] | several | - | - | -
Galactosyltransferase LPS O antigen biosynthesis | Undecaprenyl phosphate + UDPgalactose -> UMP + Undecaprenyl-diphosphate-galactose | cytosol | - | - | -
Rhamnosyl transferase LPS O antigen biosynthesis | DTDP-L-rhamnose + Undecaprenyl-diphosphate-galactose -> DTDP + H+ + Undecaprenyl-diphosphate-galactose-rhamnose | cytosol | - | - | -
Mannosyl transferase LPS O antigen biosynthesis | GDP-D-mannose + Undecaprenyl-diphosphate-galactose-rhamnose -> GDP + H+ + Undecaprenyl-diphosphate-galactose-rhamnose-mannose | cytosol | - | - | -
Abequosyl transferase LPS O antigen biosynthesis | Undecaprenyl-diphosphate-galactose-rhamnose-mannose + CDP-abequose -> CDP + H+ + Undecaprenyl diphosphate galactose-rhamnose-mannose-abequose | cytosol | - | - | -
UDP-N-2,N-3-di-(3-hydroxyacyl)glucosediamine pyrophosphatase | H2O + UDP-2,3-bis(3-hydroxytetradecanoyl)glucosediamine -> 2 H+ + UMP + 2,3-Bis(3-hydroxytetradecanoyl)-beta-D-glucosediamine 1-phosphate | cytosol | - | WP_092439565.1 | -
UDP-3-O-acetylglucosamine deacetylase | H2O + UDP-3-O-(3-hydroxytetradecanoyl)-N-acetylglucosamine -> Acetate + UDP-3-O-(3-hydroxytetradecanoyl)-D-glucosamine | cytosol | 3.5.1.108 | WP_092438460.1 | -
UDP-3-O-(3-hydroxymyristoyl)glucosamine acyltransferase | (R)-3-Hydroxytetradecanoyl-[acyl-carrier protein] + UDP-3-O-(3-hydroxytetradecanoyl)-D-glucosamine -> Acyl carrier protein + H+ + UDP-2,3-bis(3-hydroxytetradecanoyl)glucosamine | cytosol | 2.3.1.191 | WP_092438462.1 | -
Lipid A disaccaride synthase | 2,3-Bis(3-hydroxytetradecanoyl)-beta-D-glucosaminyl 1-phosphate + UDP-2,3-bis(3-hydroxytetradecanoyl)glucosamine -> H+ + Lipid A Disaccharide + UDP | cytosol | 2.4.1.182 | WP_092438314.1 | -
Tetraacyldisaccharide 4'kinase | ATP + Lipid A Disaccharide -> ADP + H+ + 2,3,2'3'-Tetrakis(beta-hydroxymyristoyl)-D-glucosaminyl-1,6-beta-D-glucosamine 1,4'-bisphosphate | cytosol | 2.7.1.130 | WP_092440188.1 | -
UDP-sugar hydrolase | H2O + UDP-2,3-bis(3-hydroxytetradecanoyl)glucosamine -> 2 H+ + 2,3-Bis(3-hydroxytetradecanoyl)-beta-D-glucosaminyl 1-phosphate + UMP | cytosol | 3.6.1.54 | WP_092439565.1 | -
Endotoxin Synthesis (myristoyl transferase) | KDO(2)-lipid IV(A) with laurate + Myristoyl-ACP (n-C14:0ACP) -> Acyl carrier protein + KDO(2)-lipid (A) | cytosol | 2.3.1.243 | - | -
Lipid A transport via ABC system (periplasm) | ATP [cytosol] + H2O [cytosol] + KDO(2)-lipid (A) [cytosol] -> ADP [cytosol] + H+ [cytosol] + Phosphate [cytosol] + KDO(2)-lipid (A) [periplasm] | several | - | WP_092437731.1 or WP_092440496.1 | -
Phosphoethanolamine transferase (c-C16:1) | KDO(2)-lipid (A) + Phosphatidylethanolamine (dihexadec-9enoyl, n-C16:1) -> 1,2-Diacyl-sn-glycerol (dihexadec-9-enoyl, n-C16:1) + Phosphoethanolamine KDO(2)-lipid (A) | periplasm | - | - | -
Phosphoethanolamine lipid A transport via vector (periplasm to extracellular) | Phosphoethanolamine KDO(2)-lipid (A) [periplasm] -> Phosphoethanolamine KDO(2)-lipid (A) [extracellular space] | several | - | - | -
Sedoheptulose 7-phosphate isomerase | Sedoheptulose 7-phosphate -> D-Glycero-D-manno-heptose 7-phosphate | cytosol | 5.3.1.28 | WP_092437932.1 | -
D-glycero-D-manno-heptose 7-phosphate kinase | ATP + D-Glycero-D-manno-heptose 7-phosphate -> ADP + D-Glycero-D-manno-heptose 1,7-bisphosphate + H+ | cytosol | - | WP_092438185.1 or WP_092438370.1 | -
D-glycero-D-manno-heptose 1,7-bisphosphate phosphatase | D-Glycero-D-manno-heptose 1,7-bisphosphate + H2O -> D-Glycero-D-manno-heptose 1-phosphate + Phosphate | cytosol | - | WP_092437749.1 | -
D-glycero-D-manno-hepose 1-phosphate adenyltransferase | ATP + D-Glycero-D-manno-heptose 1-phosphate + H+ -> ADP-D-glycero-D-manno-heptose + Diphosphate | cytosol | 2.7.7.70 | WP_092438185.1 or WP_092438370.1 | -
ADP-D-glycero-D-manno-heptose epimerase | ADP-D-glycero-D-manno-heptose -> ADP-L-glycero-D-manno-heptose | cytosol | 5.1.3.20 | WP_092436498.1 | -
UDP-N-acetylglucosamine 3-dehydrogenase, NAD-dependent | NAD+ + UDP-N-acetyl-D-glucosamine <-> H+ + NADH + UDP-2-acetamido-2-deoxy-alpha-D-ribo-hexopyranos-3-ulose | cytosol | - | - | -
UDP-2-acetamido-2-deoxy-alpha-D-ribo-hexopyranos-3-ulose 3-aminotransferase | L-Glutamate + UDP-2-acetamido-2-deoxy-alpha-D-ribo-hexopyranos-3-ulose <-> 2-Oxoglutarate + UDP-2-N-acetylglucose-2,3-diamine | cytosol | - | WP_092434289.1 | -
UDP-4''-ketopentose:UDP-4-amino-4-deoxy-L-arabinose aminotransferase | L-Glutamate + UDP-4-keto-pyranose <-> 2-Oxoglutarate + Uridine 5''-diphospho-{beta}-4-deoxy-4-amino-L-arabinose | cytosol | 2.6.1.87 | WP_092434347.1 | -
UDP-glucuronate C-4'' decarboxylase | NAD+ + UDP-D-glucuronate -> CO2 + NADH + UDP-4-keto-pyranose | cytosol | 1.1.1.305 | - | -
Transport (cytoplasm to periplasm) | Undecaprenyl phosphate-4-amino-4-deoxy-L-arabinose [cytosol] -> Undecaprenyl phosphate-4-amino-4-deoxy-L-arabinose [periplasm] | several | - | - | -

Genes: WP_092436498.1, WP_092437323.1, WP_092440496.1, WP_092438185.1, WP_092438370.1, WP_092437749.1, WP_092437904.1, WP_092440402.1, WP_092434215.1, WP_092436320.1, WP_092437731.1, WP_092438314.1, WP_092440221.1, WP_092437932.1, WP_092440188.1, WP_092438462.1, WP_092434289.1, WP_092438458.1, WP_092434347.1, WP_092438460.1, WP_092439565.1